Pathway: Two-component system - Stutzerimonas stutzeri CCUG 29243
KEGG pathway psc02020
Organism: Stutzerimonas stutzeri CCUG 29243 (Prokaryotes > Bacteria > other Gammaproteobacteria > Stutzerimonas)
Genes are placed on KEGG's reference pathway by orthology. The organism may not use every step.
Class: Environmental Information Processing > Signal transduction

Two-component signal transduction systems enable bacteria to sense, respond, and adapt to changes in their environment or in their intracellular state. Each two-component system consists of a sensor protein-histidine kinase (HK) and a response regulator (RR). In the prototypical two-component pathway, the sensor HK phosphorylates its own conserved His residue in response to a signal(s) in the environment. Subsequently, the phosphoryl group of HK is transferred onto a specific Asp residue on the RR. The activated RR can then effect changes in cellular physiology, often by regulating gene expression. Two-component pathways thus often enable cells to sense and respond to stimuli by inducing changes in transcription.

## Interactions and regulation (reference wiring, genes placed by orthology)
- Key: -> activation, -| inhibition, => induced expression, =| repressed expression, --- binding, -+- dissociation, ..> indirect effect, -/- lost interaction, ... state change.
- Orthophosphate is linked to A458_19250 [phoR] (relation type not given)
- A458_19250 [phoR] -> A458_19245 [phoB]; A458_21190 [phoB1] (phosphorylation)
- A458_21190 [phoB1] => A458_03030 [phoD]
- Nitrate/Nitrite is linked to A458_17345 [narX] (relation type not given)
- A458_17345 [narX] -> A458_17350 [narL] (phosphorylation)
- A458_17350 [narL] => narG; narH; A458_17315 [narJ]; A458_17310 [narI]
- Magnesium cation is linked to A458_19445 [phoQ] (relation type not given)
- A458_19445 [phoQ] -> A458_19440 [phoP] (phosphorylation)
- Polymyxin B is linked to A458_19445 [phoQ] (relation type not given)
- Potassium cation is linked to A458_19990 [envZ] (relation type not given)
- A458_19990 [envZ] -> ompR (phosphorylation)
- A458_08805 [rstB] -> A458_08800 [rstA] (phosphorylation)
- A458_13040 [cpxR] => A458_05770 [degP]
- A458_07310 [csrA] => A458_08970 [barA]
- A458_08970 [barA] -> A458_10320 [uvrY] (phosphorylation)
- Copper is linked to A458_05120 [cusS] group (A458_05120 [cusS], A458_14235 [cusS], A458_21500 [cusS], A458_21600 [cusS]) (relation type not given)
- A458_05120 [cusS] group -> A458_05115 [cusR] group (A458_05115 [cusR], A458_14240 [cusR], A458_21440 [cusR], A458_21605 [cusR]) (phosphorylation)
- A458_05115 [cusR] group => A458_10340 [cusC]/A458_21535 [cusC]; A458_17555 [cusF]/A458_21520 [cusF]; A458_10335 [cusB]/A458_21530 [cusB]; A458_10330 [cusA]/A458_21525 [cusA]
- L-Noradrenaline/L-Adrenaline -> A458_14230 [qseC]/A458_17280 [qseC]
- A458_14230 [qseC]/A458_17280 [qseC] -> A458_14225 [qseB]/A458_17275 [qseB] (phosphorylation)
- A458_14225 [qseB]/A458_17275 [qseB] => A458_11535 [fliC]; fliA; A458_02525 [motA]/A458_13355 [motA]/A458_13585 [motA]
- A458_01075 [tctE] -> A458_01080 [tctD] (phosphorylation)
- A458_01080 [tctD] => A458_01105 [tctA]/A458_01935 [tctA]; A458_01100 [tctB]/A458_01940 [tctB]; A458_01095 [tctC]/A458_01945 [tctC]
- Nitrogen is linked to A458_19675 [glnL] (relation type not given)
- A458_19675 [glnL] -> A458_19680 [glnG] (phosphorylation)
- A458_19680 [glnG] => A458_10845 [glnA] group (A458_10845 [glnA], A458_19660 [glnA], A458_21100 [glnA], A458_21110 [glnA])
- Succinate/(S)-Malate/L-Aspartate is linked to A458_20530 [dctB]/A458_21000 [dctB] (relation type not given)
- A458_20530 [dctB]/A458_21000 [dctB] -> A458_20535 [dctD]/A458_21005 [dctD] (phosphorylation)
- A458_03215 [pilS] -> the complex of A458_03210 [pilR] + A458_16605 [rpoN] (phosphorylation)
- the complex of A458_03210 [pilR] + A458_16605 [rpoN] => A458_16475 [pilA]
- A458_01010 [kinB] -> A458_01015 [algB] (phosphorylation)
- L-Noradrenaline/L-Adrenaline is linked to A458_14230 [qseC]/A458_17280 [qseC] (relation type not given)
- the complex of A458_01555 [pilJ] + A458_01565 [chpA] + A458_01550 [pilI] -> A458_01540 [pilG]; A458_01545 [pilH] (phosphorylation)
- the complex of A458_13595 [cheA] + A458_01050 [aer] group (A458_01050 [aer], A458_11610 [aer], A458_01830 [mcp], A458_03195 [mcp], A458_03305 [mcp], A458_03350 [mcp], A458_03870 [mcp], A458_04530 [mcp], A458_04970 [mcp], A458_06470 [mcp], A458_08560 [mcp], A458_08715 [mcp], A458_09385 [mcp], A458_09420 [mcp], A458_09725 [mcp], A458_10195 [mcp], A458_11025 [mcp], A458_11400 [mcp], A458_12270 [mcp], A458_15295 [mcp], A458_15310 [mcp], A458_15485 [mcp], A458_15490 [mcp], A458_16190 [mcp], A458_17435 [mcp], A458_19010 [mcp], A458_19640 [mcp], A458_19945 [mcp]) + A458_13565 [cheW]/A458_13570 [cheW] -> A458_13605 [cheY]; A458_02050 [cheB]/A458_13590 [cheB]; A458_07440 [cheV]/A458_13220 [cheV] (phosphorylation)
- A458_02050 [cheB]/A458_13590 [cheB] -| A458_01050 [aer] group (demethylation)
- A458_02045 [cheR]/A458_07445 [cheR] -> A458_01050 [aer] group (methylation)
- A458_01565 [chpA] -> A458_01570 [chpB] (phosphorylation)
- A458_01570 [chpB] -| A458_01555 [pilJ] (demethylation)
- A458_01560 [pilK] -> A458_01555 [pilJ] (methylation)
- Fe-enterobactin is linked to A458_10505 [pfeS] (relation type not given)
- A458_10505 [pfeS] -> A458_10510 [pfeR] (phosphorylation)
- (S)-Malate is linked to A458_19630 [yufL] (relation type not given)
- A458_19630 [yufL] -> A458_19625 [malR]
- A458_19625 [malR] => A458_19635 [maeN]
- A458_18775 [algZ] -> A458_18770 [algR] (phosphorylation)
- A458_13490 [flrA] => A458_13485 [flrB]
- A458_13485 [flrB] -> A458_13480 [flrC] (phosphorylation)
- A458_16605 [rpoN] => A458_13485 [flrB]
- A458_16740 [regB] -> A458_16735 [regA] (phosphorylation)
- A458_16735 [regA] => A458_01120 [CYC]/A458_03800 [CYC]; A458_16425 [UQCRFS1]; A458_16420 [CYTB]; A458_16415 [CYC1]; A458_03750 [ccoN]/A458_11620 [ccoN]/A458_11635 [ccoN]; A458_11625 [ccoO]/A458_11640 [ccoO]; A458_11645 [ccoQ]; A458_11630 [ccoP]/A458_11650 [ccoP]; A458_07120 [cydA]/A458_11795 [cydA]; A458_07125 [cydB]/A458_11790 [cydB]; A458_07130 [cydX]
- A458_10905 [two-component system, sensor histidine kinase] -> A458_13680 [hptB] (phosphorylation)
- A458_13680 [hptB] -> A458_13685 [hsbR] (phosphorylation)
- A458_13685 [hsbR] -| A458_13690 [hsbA] (phosphorylation)
- A458_13690 [hsbA] -| A458_07430 [flgM]
- A458_07430 [flgM] -| fliA

## Genes
- A458_19250: two-component sensor PhoR [K07636; EC 2.7.13.3]
- A458_19245: DNA-binding response regulator PhoB [K07657]
- A458_21190: response regulator receiver [K07658]
- A458_03030: alkaline phosphatase [K01113; EC 3.1.3.1]
- [EC:3.1.3.1]
- A458_01160: phosphate binding protein [K02040]
- A458_09855: OmpA family protein [K02040]
- A458_19445: two-component sensor PhoQ [K07637; EC 2.7.13.3]
- A458_19440: two-component response regulator PhoP [K07660]
- A458_19990: osmolarity sensor protein EnvZ [K07638; EC 2.7.13.3]
- ompR (A458_19995): osmolarity response regulator [K07659]
- A458_13040: DNA-binding response regulator [K07662]
- A458_08805: sensor histidine kinase [K07639; EC 2.7.13.3]
- A458_08800: two-component response regulator [K07661]
- A458_05770: serine protease MucD [K04771; EC 3.4.21.107]
- A458_09900: HlyD family secretion protein [K07799]
- A458_09905: RND efflux transporter [K07788]
- A458_09910: AcrB/AcrD/AcrF family protein [K07789]
- A458_05120: heavy metal sensor histidine kinase [K07644; EC 2.7.13.3]
- A458_14235: sensor protein CopS [K07644; EC 2.7.13.3]
- A458_21500: sensor protein CopS [K07644; EC 2.7.13.3]
- A458_21600: heavy metal sensor histidine kinase [K07644; EC 2.7.13.3]
- A458_05115: two-component response regulator [K07665]
- A458_14240: transcriptional activator CopR [K07665]
- A458_21440: transcriptional activator CopR [K07665]
- A458_21605: DNA-binding response regulator CzrR [K07665]
- A458_10340: CzcC family heavy metal RND efflux outer membrane protein [K07796]
- A458_21535: CzcC family heavy metal RND efflux outer membrane protein [K07796]
- A458_17555: hypothetical protein [K07810]
- A458_21520: hypothetical protein [K07810]
- A458_10335: CzcB family heavy metal RND efflux membrane fusion protein [K07798]
- A458_21530: CzcB family heavy metal RND efflux membrane fusion protein [K07798]
- A458_10330: CzcA family heavy metal RND efflux protein [K07787]
- A458_21525: heavy metal efflux pump CzcA [K07787]
- A458_14230: two-component sensor [K07645; EC 2.7.13.3]
- A458_17280: sensor histidine kinase [K07645; EC 2.7.13.3]
- A458_14225: two-component response regulator [K07666]
- A458_17275: DNA-binding response regulator [K07666]
- A458_11535: flagellin domain-containing protein [K02406]
- fliA (A458_13610): flagellar biosynthesis sigma factor [K02405]
- A458_02525: flagellar motor protein MotA [K02556]
- A458_13355: chemotaxis protein MotA [K02556]
- A458_13585: flagellar motor protein MotA [K02556]
- A458_01075: sensor histidine kinase TctE [K07649; EC 2.7.13.3]
- A458_01080: transcriptional regulatory protein TctD [K07774]
- A458_01105: tricarboxylate transport protein TctA [K07793]
- A458_01935: hypothetical protein [K07793]
- A458_01100: hypothetical protein [K07794]
- A458_01940: hypothetical protein [K07794]
- A458_01095: tricarboxylate transport protein TctC [K07795]
- A458_01945: hypothetical protein [K07795]
- A458_21355: hypothetical protein [K02259; EC 1.17.99.9]
- dnaA (A458_00010): chromosomal replication initiation protein [K02313]
- A458_10505: integral membrane sensor signal transduction histidine kinase [K19609; EC 2.7.13.3]
- A458_10510: two component transcriptional regulator [K19610]
- A458_19630: two-component sensor kinase [K11614; EC 2.7.13.3]
- A458_19625: two-component response regulator [K11615]
- A458_19635: sodium-dependent citrate transporter (symport system) [K11616]
- A458_18775: alginate biosynthesis protein AlgZ/FimS [K08082; EC 2.7.13.3]
- A458_18770: alginate biosynthesis regulatory protein AlgR [K08083]
- A458_17345: two-component sensor NarX [K07673; EC 2.7.13.3]
- A458_17350: two-component response regulator NarL [K07684]
- narG (A458_17325): nitrate reductase [K00370; EC 1.7.5.1, 1.7.99.-]
- narH (A458_17320): nitrate reductase [K00371; EC 1.7.5.1, 1.7.99.-]
- A458_17310: respiratory nitrate reductase gamma chain [K00374; EC 1.7.5.1, 1.7.99.-]
- A458_17315: respiratory nitrate reductase delta chain [K00373]
- A458_09395: sensor histidine kinase [K07675; EC 2.7.13.3]
- A458_09400: LuxR family DNA-binding response regulator [K20264]
- A458_08970: sensor histidine kinase/response regulator GacS [K07678; EC 2.7.13.3]
- A458_10320: DNA-binding response regulator GacA [K07689]
- A458_07310: carbon storage regulator [K03563]
- glnD (A458_08245): PII uridylyl-transferase [K00990; EC 2.7.7.59]
- A458_19675: nitrogen regulation protein NtrB [K07708; EC 2.7.13.3]
- A458_19680: nitrogen regulation protein NtrC [K07712]
- A458_10845: glutamine synthetase [K01915; EC 6.3.1.2]
- A458_19660: glutamine synthetase [K01915; EC 6.3.1.2]
- A458_21100: putative glutamine synthetase, catalytic region [K01915; EC 6.3.1.2]
- A458_21110: glutamate--ammonia ligase [K01915; EC 6.3.1.2]
- A458_04220: two-component response regulator [K07713]
- A458_17490: short-chain fatty acid transporter family protein [K02106]
- A458_17515: short-chain fatty acids transporter [K02106]
- A458_04575: acetyl-CoA acetyltransferase [K00626; EC 2.3.1.9]
- A458_11250: 3-ketoacyl-CoA thiolase [K00626; EC 2.3.1.9]
- A458_20530: sensor histidine kinase [K10125; EC 2.7.13.3]
- A458_21000: C4 dicarboxylate transport sensor protein [K10125; EC 2.7.13.3]
- A458_20535: sigma-54 dependent DNA-binding response regulator [K10126]
- A458_21005: C4 dicarboxylate transport response regulator protein [K10126]
- A458_03215: two-component sensor PilS [K02668; EC 2.7.13.3]
- A458_03210: two-component response regulator PilR [K02667]
- A458_16605: RNA polymerase factor sigma-54 [K03092]
- A458_16475: pilin domain-containing protein [K02650]
- A458_01010: sensory box histidine kinase [K11383; EC 2.7.13.3]
- A458_01015: alginate biosynthesis transcriptional regulatory protein AlgB [K11384]
- A458_02045: chemotaxis protein methyltransferase CheR [K00575; EC 2.1.1.80]
- A458_07445: chemotaxis protein methyltransferase CheR [K00575; EC 2.1.1.80]
- A458_01830: methyl-accepting chemotaxis transducer [K03406]
- A458_03195: methyl-accepting chemotaxis transducer for inorganic phosphate CtpL [K03406]
- A458_03305: chemotaxis transducer [K03406]
- A458_03350: methyl-accepting chemotaxis transducer [K03406]
- A458_03870: methyl-accepting chemotaxis protein [K03406]
- A458_04530: methyl-accepting chemotaxis sensory transducer with Cache sensor [K03406]
- A458_04970: methyl-accepting chemotaxis protein [K03406]
- A458_06470: methyl-accepting chemotaxis protein, McpT-2 [K03406]
- A458_08560: methyl-accepting chemotaxis transducer [K03406]
- A458_08715: methyl-accepting chemotaxis protein [K03406]
- A458_09385: methyl-accepting chemotaxis receptor/sensory transducer [K03406]
- A458_09420: methyl-accepting chemotaxis transducer/sensory box protein [K03406]
- A458_09725: methyl-accepting chemotaxis sensory transducer [K03406]
- A458_10195: methyl-accepting chemotaxis protein [K03406]
- A458_11025: methyl-accepting chemotaxis protein [K03406]
- A458_11400: methyl-accepting chemotaxis protein [K03406]
- A458_12270: methyl-accepting chemotaxis transducer [K03406]
- A458_15295: methyl-accepting chemotaxis protein [K03406]
- A458_15310: methyl-accepting chemotaxis transducer [K03406]
- A458_15485: chemotaxis transducer [K03406]
- A458_15490: chemotaxis transducer [K03406]
- A458_16190: putative methyl-accepting chemotaxis protein [K03406]
- A458_17435: chemotactic transducer PctA [K03406]
- A458_19010: chemotaxis transducer [K03406]
- A458_19640: methyl-accepting chemotaxis protein [K03406]
- A458_19945: chemotaxis transducer [K03406]
- A458_01050: aerotaxis receptor Aer [K03776]
- A458_11610: aerotaxis receptor Aer-2 [K03776]
- A458_13565: chemotaxis protein CheW [K03408]
- A458_13570: CheW domain-containing protein [K03408]
- A458_13595: chemotaxis histidine kinase CheA [K03407; EC 2.7.13.3]
- A458_13605: two-component response regulator CheY [K03413]
- A458_02050: protein-glutamate methylesterase [K03412; EC 3.1.1.61, 3.5.1.44]
- A458_13590: chemotaxis-specific protein-glutamate methyltransferase [K03412; EC 3.1.1.61, 3.5.1.44]
- A458_07440: chemotaxis protein CheV [K03415]
- A458_13220: chemotaxis protein CheV [K03415]
- A458_01560: methyltransferase PilK [K02661]
- A458_01555: twitching motility protein PilJ [K02660]
- A458_01550: twitching motility protein PilI [K02659]
- A458_01565: component of chemotactic signal transduction system [K06596]
- A458_01540: response regulator receiver protein [K02657]
- A458_01545: type IV pilus response regulator PilH [K02658]
- A458_01570: methylesterase [K06597]
- A458_01575: chemotaxis protein [K06598]
- A458_21415: phytochrome family protein [K11354; EC 2.7.13.3]
- A458_01725: response regulator [K13589]
- A458_01880: TRAP dicarboxylate transporter subunit DctP [K11688]
- A458_03670: c4-dicarboxylate-binding protein [K11688]
- A458_03675: c4-dicarboxylate-binding protein [K11688]
- A458_09795: putative ABC transporter periplasmic solute-binding protein [K11688]
- A458_09920: c4-dicarboxylate-binding protein [K11688]
- A458_12175: c4-dicarboxylate-binding protein [K11688]
- A458_12210: C4-dicarboxylate-binding periplasmic protein [K11688]
- A458_20115: extracellular solute-binding protein [K11688]
- A458_20420: TRAP-type mannitol/chloroaromatic compound transport system, periplasmic component [K11688]
- A458_21010: C4 dicarboxylate binding protein [K11688]
- A458_01875: tripartite ATP-independent periplasmic transporter DctQ [K11689]
- A458_04555: hypothetical protein [K11689]
- A458_09785: hypothetical protein [K11689]
- A458_20120: tripartite transporter, small subunit [K11689]
- A458_21015: putative dicarboxylate transporter [K11689]
- A458_01870: TRAP dicarboxylate transporter subunit DctM [K11690]
- A458_04550: C4-dicarboxylate transporter [K11690]
- A458_09790: hypothetical protein [K11690]
- A458_20125: C4 dicarboxylate transporter permease [K11690]
- A458_21020: C4-dicarboxylate transporter [K11690]
- A458_13490: transcriptional regulator FleQ [K10941]
- A458_13485: sensory box histidine kinase FleS [K10942; EC 2.7.13.3]
- A458_13480: sigma-54 dependent transcriptional regulator/response regulator FleR [K10943]
- A458_18250: DNA-binding transcriptional dual regulator Crp [K10914]
- A458_20335: glutaminase [K01425; EC 3.5.1.2]
- A458_16740: two-component sensor [K15011; EC 2.7.13.3]
- A458_16735: two-component response regulator [K15012]
- A458_16425: ubiquinol-cytochrome c reductase, iron-sulfur subunit [K00411; EC 7.1.1.8]
- A458_16420: ubiquinol--cytochrome c reductase, cytochrome b [K00412]
- A458_16415: ubiquinol--cytochrome c reductase, cytochrome c1 [K00413]
- A458_01120: methyl-accepting chemotaxis protein [K08738]
- A458_03800: cytochrome c-551 [K08738]
- A458_03750: cbb3-type cytochrome c oxidase subunit I [K00404; EC 7.1.1.9]
- A458_11620: cytochrome c oxidase, cbb3-type subunit I [K00404; EC 7.1.1.9]
- A458_11635: cbb3-type cytochrome c oxidase subunit I [K00404; EC 7.1.1.9]
- A458_11625: cbb3-type cytochrome c oxidase subunit II [K00405]
- A458_11640: cbb3-type cytochrome c oxidase subunit II [K00405]
- A458_11645: cytochrome c oxidase, cbb3-type, CcoQ subunit [K00407]
- A458_11630: cytochrome c oxidase, cbb3-type subunit III [K00406]
- A458_11650: cytochrome c oxidase, cbb3-type subunit III [K00406]
- A458_07120: cytochrome d ubiquinol oxidase subunit I [K00425; EC 7.1.1.7]
- A458_11795: cytochrome d ubiquinol oxidase subunit I [K00425; EC 7.1.1.7]
- A458_07125: cytochrome d terminal oxidase polypeptide subunit II [K00426; EC 7.1.1.7]
- A458_11790: cytochrome d ubiquinol oxidase, subunit II [K00426; EC 7.1.1.7]
- A458_07130: hypothetical protein [K00424; EC 7.1.1.7]
- A458_02330: outer membrane efflux protein TolC [K12340]
- A458_02360: outer membrane efflux protein [K12340]
- A458_13285: capsular polysaccharide biosynthesis protein [K01991]
- A458_13235: low molecular weight phosphotyrosine protein phosphatase family protein [K25307; EC 3.1.3.48]
- A458_13920: protein-tyrosine-phosphatase [K25307; EC 3.1.3.48]
- A458_11975: tyrosine-protein kinase [K16692; EC 2.7.10.3]
- A458_13240: tyrosine-protein kinase [K16692; EC 2.7.10.3]
- A458_07745: hypothetical protein [K01179; EC 3.2.1.4]
- A458_13245: endoglucanase [K01179; EC 3.2.1.4]
- A458_21385: ECF subfamily RNA polymerase sigma-70 factor [K23514]
- A458_21380: transmembrane sensor [K07165]
- A458_10905: two-component sensor [K20975; EC 2.7.13.3]
- A458_13680: Hpt domain-containing protein [K20976]
- A458_13685: two-component response regulator [K20977]
- A458_13690: anti-sigma F factor antagonist [K20978]
- A458_07430: negative regulator of flagellin synthesis FlgM [K02398]
